MapMan bin: Cytoskeleton organisation > microtubular network > microtubule Tubulin heterodimer formation > CCT-interacting tubulin folding cofactor (PLP3)
Species: Spirodela polyrhiza
Database: MapMan bin assignment (PLAZA 5.0)
Identifier: 20.1.2.3
Parent bin: Cytoskeleton organisation > microtubular network > microtubule Tubulin heterodimer formation

Genes assigned to this bin (1):
- Spipo15G0007500
